UDP-N-acetyl-alpha-D-glucosamine biosynthesis in Cohnella phaseoli

Class: Nucleotide-sugar biosynthesis. Proteins placed by automatic annotation (unreviewed entries).

Sub-pathway: UDP-N-acetyl-alpha-D-glucosamine from N-acetyl-alpha-D-glucosamine 1-phosphate
Step 1 of 1: UDP-N-acetylglucosamine diphosphorylase (EC 2.7.7.23); glucosamine-1-phosphate N-acetyltransferase (EC 2.3.1.157). Genes: glmU (DFP98_12273, A0A3D9IRU5)
  N-acetyl-alpha-D-glucosamine 1-phosphate + UTP + H(+) = UDP-N-acetyl-alpha-D-glucosamine + diphosphate [RHEA:13509]
  alpha-D-glucosamine 1-phosphate + acetyl-CoA = N-acetyl-alpha-D-glucosamine 1-phosphate + CoA + H(+) [RHEA:13725]
